Vesicle trafficking > endocytic trafficking
Cucumis sativus, MapMan bin assignment (MapMan store resource 536)

Identifier: 22.3
Parent bin: Vesicle trafficking
Child terms with annotated genes: Vesicle trafficking > endocytic trafficking > ESCRT-mediated sorting (36); Vesicle trafficking > endocytic trafficking > ubiquitylated cargo adaptation (10); Vesicle trafficking > endocytic trafficking > endocytic recycling (2); Vesicle trafficking > endocytic trafficking > clathrin-independent machinery (1)

Vesicle trafficking > endocytic trafficking > ESCRT-mediated sorting (36):
- csav3_7g033210
- csav3_ung052420
- csav3_5g029500
- csav3_3g005220
- csav3_6g003390
- csav3_5g035200
- csav3_1g030500
- csav3_3g020580
- csav3_5g021820
- csav3_1g040780
- csav3_5g023080
- csav3_6g035780
- csav3_6g003380
- csav3_6g047650
- csav3_5g034180
- csav3_1g013580
- csav3_6g049840
- csav3_3g044060
- csav3_6g052710
- csav3_2g001640
- csav3_7g034540
- csav3_3g036470
- csav3_7g026810
- csav3_3g001280
- csav3_1g040140
- csav3_2g015220
- csav3_7g004330
- csav3_6g013060
- csav3_6g049470
- csav3_4g030940
- csav3_1g040030
- csav3_6g002880
- csav3_6g015070
- csav3_3g046000
- csav3_3g004730
- csav3_7g034960

Vesicle trafficking > endocytic trafficking > ubiquitylated cargo adaptation (10):
csav3_7g022130, csav3_2g031010, csav3_3g033250, csav3_6g031210, csav3_4g027580, csav3_1g006690, csav3_3g048660, csav3_2g007540, csav3_6g022530, csav3_5g028640

Vesicle trafficking > endocytic trafficking > endocytic recycling (2):
csav3_1g045850, csav3_3g004820

Vesicle trafficking > endocytic trafficking > clathrin-independent machinery (1):
csav3_2g032250
